L-threonine degradation via oxydo-reductase pathway in Sphingobacterium yanglingense

Class: Amino-acid degradation. Proteins placed by automatic annotation (unreviewed entries).

Sub-pathway: glycine from L-threonine
Step 2 of 2: glycine C-acetyltransferase (EC 2.3.1.29). Genes: kbl (CLV99_3652, A0A4R6WER0)
  glycine + acetyl-CoA = (2S)-2-amino-3-oxobutanoate + CoA [RHEA:20736]
